Glycolysis in Zygosaccharomyces rouxii
Subsystem of ecModel (Yeast-Species-GEMs, ec_Zygosaccharomyces_rouxii_GEM), a genome-scale metabolic model of Zygosaccharomyces rouxii. It holds 122 reactions and 42 genes.

1. 3-methyl-2-oxobutanoate decarboxylase, EC 4.1.1.-, 4.1.1.1, 4.1.1.43, 4.1.1.74
   3-methyl-2-oxobutanoate + H+ -> CO2 + isobutyraldehyde  (cytoplasm)
   Genes: C5DQ40_ZYGRC or C5DX22_ZYGRC

2. aldehyde dehydrogenase (isobutyl alcohol, NADP), EC 1.1.1.2
   H+ + isobutyraldehyde + NADPH -> isobutanol + NADP(+)  (cytoplasm)
   Genes: ZYRO0G10318g

3. aldehyde dehydrogenase (acetaldehyde, NADP), EC 1.2.1.4
   acetaldehyde + H2O + NADP(+) -> acetate + 2 H+ + NADPH  (cytoplasm)
   Genes: C5DSI8_ZYGRC or C5DTH7_ZYGRC

4. acetyl-CoA synthetase (arm)
   acetate + ATP + CoA -> pmet_r_0112  (cytoplasm)
   Genes: C5DSJ7_ZYGRC or C5DYN3_ZYGRC

5. acetyl-CoA synthetase (No1)
   pmet_r_0112 + 4.1708e-06 prot_C5DSJ7 -> acetyl-CoA + AMP + diphosphate  (cytoplasm)
   Genes: C5DSJ7_ZYGRC

6. acetyl-CoA synthetase (No2)
   pmet_r_0112 + 4.1708e-06 prot_C5DYN3 -> acetyl-CoA + AMP + diphosphate  (cytoplasm)
   Genes: C5DYN3_ZYGRC

7. aldehyde dehydrogenase (indole-3-acetaldehyde, NADP), EC 1.2.1.4
   H2O + indol-3-ylacetaldehyde + NADP(+) -> 2 H+ + indole-3-acetate + NADPH  (cytoplasm)
   Genes: C5DSI8_ZYGRC or C5DTH7_ZYGRC

8. aldehyde dehydrogenase (isobutyl alcohol, NAD) (arm)
   H+ + isobutyraldehyde + NADH -> pmet_r_0182  (cytoplasm)
   Genes: ZYRO0C12562g or ZYRO0G03410g or ZYRO0C12562g or C5DYB4_ZYGRC

9. aldehyde dehydrogenase (isobutyl alcohol, NAD) (No1)
   8.0515e-06 prot_C5DTZ6 + pmet_r_0182 -> isobutanol + NAD  (cytoplasm)
   Genes: ZYRO0C12562g

10. aldehyde dehydrogenase (isobutyl alcohol, NAD) (No2)
   8.0515e-06 prot_C5DZD3 + pmet_r_0182 -> isobutanol + NAD  (cytoplasm)
   Genes: ZYRO0G03410g

11. aldehyde dehydrogenase (isobutyl alcohol, NAD) (No3)
   8.0515e-06 prot_C5DYB4 + pmet_r_0182 -> isobutanol + NAD  (cytoplasm)
   Genes: ZYRO0C12562g

12. 3-methyl-2-oxopentanoate decarboxylase, EC 4.1.1.-, 4.1.1.1, 4.1.1.43, 4.1.1.74
   (S)-3-methyl-2-oxopentanoate + H+ -> 2-methylbutanal + CO2  (cytoplasm)
   Genes: C5DQ40_ZYGRC or C5DX22_ZYGRC

13. aldehyde dehydrogenase (2-methylbutanol, NADP), EC 1.1.1.-, 1.1.1.2
   2-methylbutanal + H+ + NADPH -> 2-methylbutanol + NADP(+)  (cytoplasm)
   Genes: ZYRO0G10318g or ZYRO0F10032g

14. aldehyde dehydrogenase (2-methylbutanol, NAD) (arm)
   2-methylbutanal + H+ + NADH -> pmet_r_0166  (cytoplasm)
   Genes: ZYRO0C12562g or ZYRO0G03410g or ZYRO0C12562g or C5DYB4_ZYGRC

15. aldehyde dehydrogenase (2-methylbutanol, NAD) (No1)
   pmet_r_0166 + 8.0515e-06 prot_C5DTZ6 -> 2-methylbutanol + NAD  (cytoplasm)
   Genes: ZYRO0C12562g

16. aldehyde dehydrogenase (2-methylbutanol, NAD) (No2)
   pmet_r_0166 + 8.0515e-06 prot_C5DZD3 -> 2-methylbutanol + NAD  (cytoplasm)
   Genes: ZYRO0G03410g

17. aldehyde dehydrogenase (2-methylbutanol, NAD) (No3)
   pmet_r_0166 + 8.0515e-06 prot_C5DYB4 -> 2-methylbutanol + NAD  (cytoplasm)
   Genes: ZYRO0C12562g

18. 4-methyl-2-oxopentanoate decarboxylase, EC 4.1.1.-
   4-methyl-2-oxopentanoate + H+ -> 3-methylbutanal + CO2  (cytoplasm)
   Genes: C5DQ40_ZYGRC or C5DX22_ZYGRC

19. aldehyde dehydrogenase (isoamyl alcohol, NADP), EC 1.1.1.2
   3-methylbutanal + H+ + NADPH -> isoamylol + NADP(+)  (cytoplasm)
   Genes: ZYRO0G10318g

20. aldehyde dehydrogenase (isoamyl alcohol, NAD) (arm)
   3-methylbutanal + H+ + NADH -> pmet_r_0179  (cytoplasm)
   Genes: ZYRO0C12562g or ZYRO0G03410g or ZYRO0C12562g or C5DYB4_ZYGRC

21. aldehyde dehydrogenase (isoamyl alcohol, NAD) (No1)
   8.0515e-06 prot_C5DTZ6 + pmet_r_0179 -> isoamylol + NAD  (cytoplasm)
   Genes: ZYRO0C12562g

22. aldehyde dehydrogenase (isoamyl alcohol, NAD) (No2)
   8.0515e-06 prot_C5DZD3 + pmet_r_0179 -> isoamylol + NAD  (cytoplasm)
   Genes: ZYRO0G03410g

23. aldehyde dehydrogenase (isoamyl alcohol, NAD) (No3)
   8.0515e-06 prot_C5DYB4 + pmet_r_0179 -> isoamylol + NAD  (cytoplasm)
   Genes: ZYRO0C12562g

24. mitochondrial alcohol dehydrogenase, EC 1.1.1.1
   acetaldehyde + H+ + NADH -> ethanol + NAD  (mitochondrion)
   Genes: ZYRO0C12562g or ZYRO0G03410g or ZYRO0C12562g

25. aldehyde dehydrogenase (2-methylbutanol, NAD), EC 1.1.1.1
   2-methylbutanal + H+ + NADH -> 2-methylbutanol + NAD  (mitochondrion)
   Genes: ZYRO0C12562g or ZYRO0G03410g or ZYRO0C12562g

26. aldehyde dehydrogenase (2-phenylethanol, NAD), EC 1.1.1.1
   H+ + NADH + phenylacetaldehyde -> 2-phenylethanol + NAD  (mitochondrion)
   Genes: ZYRO0C12562g or ZYRO0G03410g or ZYRO0C12562g

27. aldehyde dehydrogenase (2-phenylethanol, NADP), EC 1.1.1.2
   H+ + NADPH + phenylacetaldehyde -> 2-phenylethanol + NADP(+)  (cytoplasm)
   Genes: ZYRO0G10318g

28. aldehyde dehydrogenase (3-aminopropanal, NAD), EC 1.2.1.3
   3-aminopropanal + H2O + NAD -> beta-alanine + 2 H+ + NADH  (cytoplasm)
   Genes: ZYRO0A07216g or C5DPZ0_ZYGRC

29. aldehyde dehydrogenase (acetylaldehyde, NAD), EC 1.2.1.5
   acetaldehyde + H2O + NAD -> acetate + 2 H+ + NADH  (mitochondrion)
   Genes: C5DSI8_ZYGRC or C5DTH7_ZYGRC

30. acetyl-CoA synthetase (arm)
   acetate + ATP + CoA -> pmet_r_0113  (mitochondrion)
   Genes: C5DSJ7_ZYGRC or C5DYN3_ZYGRC

31. acetyl-CoA synthetase (No1)
   4.1708e-06 prot_C5DSJ7 [cytoplasm] + pmet_r_0113 [mitochondrion] -> acetyl-CoA [mitochondrion] + AMP [mitochondrion] + diphosphate [mitochondrion]
   Genes: C5DSJ7_ZYGRC

32. acetyl-CoA synthetase (No2)
   4.1708e-06 prot_C5DYN3 [cytoplasm] + pmet_r_0113 [mitochondrion] -> acetyl-CoA [mitochondrion] + AMP [mitochondrion] + diphosphate [mitochondrion]
   Genes: C5DYN3_ZYGRC

33. aldehyde dehydrogenase (acetylaldehyde, NADP), EC 1.2.1.5
   acetaldehyde + H2O + NADP(+) -> acetate + 2 H+ + NADPH  (mitochondrion)
   Genes: C5DSI8_ZYGRC or C5DTH7_ZYGRC

34. aldehyde dehydrogenase (indole-3-acetaldehyde, NAD), EC 1.2.1.5
   H2O + indol-3-ylacetaldehyde + NAD -> 2 H+ + indole-3-acetate + NADH  (mitochondrion)
   Genes: C5DSI8_ZYGRC or C5DTH7_ZYGRC

35. aldehyde dehydrogenase (indole-3-acetaldehyde, NADP), EC 1.2.1.5
   H2O + indol-3-ylacetaldehyde + NADP(+) -> 2 H+ + indole-3-acetate + NADPH  (mitochondrion)
   Genes: C5DSI8_ZYGRC or C5DTH7_ZYGRC

36. aldehyde dehydrogenase (isoamyl alcohol, NAD), EC 1.1.1.1
   3-methylbutanal + H+ + NADH -> isoamylol + NAD  (mitochondrion)
   Genes: ZYRO0C12562g or ZYRO0G03410g or ZYRO0C12562g

37. aldehyde dehydrogenase (isobutyl alcohol, NAD), EC 1.1.1.1
   H+ + isobutyraldehyde + NADH -> isobutanol + NAD  (mitochondrion)
   Genes: ZYRO0C12562g or ZYRO0G03410g or ZYRO0C12562g

38. aldehyde dehydrogenase (phenylacetaldehyde, NAD), EC 1.2.1.3
   H2O + NAD + phenylacetaldehyde -> 2 H+ + NADH + phenylacetic acid  (cytoplasm)
   Genes: ZYRO0A07216g or C5DPZ0_ZYGRC

39. aldehyde dehydrogenase (tryptophol, NAD), EC 1.1.1.1
   H+ + indol-3-ylacetaldehyde + NADH -> NAD + tryptophol  (mitochondrion)
   Genes: ZYRO0C12562g or ZYRO0G03410g or ZYRO0C12562g

40. Aminobutyraldehyde dehydrogenase, EC 1.2.1.5
   4-aminobutanal + H2O + NAD -> gamma-aminobutyrate + 2 H+ + NADH  (mitochondrion)
   Genes: C5DSI8_ZYGRC or C5DTH7_ZYGRC

41. indole-3-pyruvate decarboxylase, EC 4.1.1.-, 4.1.1.1, 4.1.1.43, 4.1.1.74
   H+ + indole-3-pyruvate -> CO2 + indol-3-ylacetaldehyde  (cytoplasm)
   Genes: C5DQ40_ZYGRC or C5DX22_ZYGRC

42. aldehyde dehydrogenase (tryptophol, NAD) (arm)
   H+ + indol-3-ylacetaldehyde + NADH -> pmet_r_0186  (cytoplasm)
   Genes: ZYRO0C12562g or ZYRO0G03410g or ZYRO0C12562g or C5DYB4_ZYGRC

43. aldehyde dehydrogenase (tryptophol, NAD) (No1)
   8.0515e-06 prot_C5DTZ6 + pmet_r_0186 -> NAD + tryptophol  (cytoplasm)
   Genes: ZYRO0C12562g

44. aldehyde dehydrogenase (tryptophol, NAD) (No2)
   8.0515e-06 prot_C5DZD3 + pmet_r_0186 -> NAD + tryptophol  (cytoplasm)
   Genes: ZYRO0G03410g

45. aldehyde dehydrogenase (tryptophol, NAD) (No3)
   8.0515e-06 prot_C5DYB4 + pmet_r_0186 -> NAD + tryptophol  (cytoplasm)
   Genes: ZYRO0C12562g

46. phosphoenolpyruvate carboxykinase, EC 4.1.1.49
   ATP + oxaloacetate -> ADP + CO2 + phosphoenolpyruvate  (cytoplasm)
   Genes: C5DSF5_ZYGRC

47. enolase (reversible), EC 4.2.1.11
   H2O + phosphoenolpyruvate -> 2-phospho-D-glyceric acid  (cytoplasm)
   Genes: C5DTW4_ZYGRC

48. enolase, EC 4.2.1.11
   2-phospho-D-glyceric acid -> H2O + phosphoenolpyruvate  (cytoplasm)
   Genes: C5DTW4_ZYGRC

49. pyruvate kinase (No1)
   ADP + H+ + phosphoenolpyruvate + 1.1973e-06 prot_C5DV84 -> ATP + pyruvate  (cytoplasm)
   Genes: C5DV84_ZYGRC

50. pyruvate decarboxylase, EC 4.1.1.-, 4.1.1.1, 4.1.1.43, 4.1.1.74
   H+ + pyruvate -> acetaldehyde + CO2  (cytoplasm)
   Genes: C5DQ40_ZYGRC or C5DX22_ZYGRC

51. acetaldehyde condensation, EC 4.1.1.-, 4.1.1.1, 4.1.1.43, 4.1.1.74
   2 acetaldehyde -> (R)-acetoin  (cytoplasm)
   Genes: C5DQ40_ZYGRC or C5DX22_ZYGRC

52. pyruvate decarboxylase (acetoin-forming), EC 4.1.1.-, 4.1.1.1, 4.1.1.43, 4.1.1.74
   acetaldehyde + H+ + pyruvate -> (R)-acetoin + CO2  (cytoplasm)
   Genes: C5DQ40_ZYGRC or C5DX22_ZYGRC

53. alcohol dehydrogenase, (acetaldehyde to ethanol), EC 1.1.1.1
   acetaldehyde + H+ + NADH -> ethanol + NAD  (cytoplasm)
   Genes: ZYRO0C12562g or ZYRO0G03410g or ZYRO0C12562g

54. alcohol dehydrogenase (ethanol to acetaldehyde), EC 1.1.1.1
   ethanol + NAD -> acetaldehyde + H+ + NADH  (cytoplasm)
   Genes: ZYRO0C12562g or ZYRO0G03410g or ZYRO0C12562g

55. acetaldehyde dehydrogenase, EC 1.2.1.3
   acetaldehyde + H2O + NAD -> acetate + H+ + NADH  (cytoplasm)
   Genes: ZYRO0A07216g or C5DSI8_ZYGRC or C5DTH7_ZYGRC or C5DPZ0_ZYGRC

56. phosphoglycerate mutase (reversible) (arm)
   2-phospho-D-glyceric acid -> pmet_r_0893_REV  (cytoplasm)
   Genes: ZYRO0A05896g or C5DTS1_ZYGRC

57. phosphoglycerate mutase (reversible) (No1)
   5.2411e-07 prot_C5DPT2 + pmet_r_0893_REV -> 3-phosphonato-D-glycerate(3-)  (cytoplasm)
   Genes: ZYRO0A05896g

58. phosphoglycerate mutase (arm)
   3-phosphonato-D-glycerate(3-) -> pmet_r_0893  (cytoplasm)
   Genes: ZYRO0A05896g or C5DTS1_ZYGRC

59. phosphoglycerate mutase (No1)
   pmet_r_0893 + 5.2411e-07 prot_C5DPT2 -> 2-phospho-D-glyceric acid  (cytoplasm)
   Genes: ZYRO0A05896g

60. phosphoglycerate mutase (No2)
   5.2411e-07 prot_C5DTS1 + pmet_r_0893 -> 2-phospho-D-glyceric acid  (cytoplasm)
   Genes: C5DTS1_ZYGRC

61. phosphoglycerate kinase (reversible) (No1)
   3-phosphonato-D-glycerate(3-) + ATP + 7.8468e-07 prot_C5E496 -> 1,3-bisphospho-D-glycerate + ADP  (cytoplasm)
   Genes: C5E496_ZYGRC

62. diphosphoglyceromutase (No1)
   1,3-bisphospho-D-glycerate + 5.2411e-07 prot_C5DTS1 -> 2,3-bisphospho-D-glyceric acid + H+  (cytoplasm)
   Genes: C5DTS1_ZYGRC

63. diphosphoglyceromutase (reversible) (No1)
   2,3-bisphospho-D-glyceric acid + H+ + 5.2411e-07 prot_C5DTS1 -> 1,3-bisphospho-D-glycerate  (cytoplasm)
   Genes: C5DTS1_ZYGRC

64. phosphoglycerate kinase (No1)
   1,3-bisphospho-D-glycerate + ADP + 2.8842e-07 prot_C5E496 -> 3-phosphonato-D-glycerate(3-) + ATP  (cytoplasm)
   Genes: C5E496_ZYGRC

65. glyceraldehyde-3-phosphate dehydrogenase (reversible) (No1)
   1,3-bisphospho-D-glycerate + H+ + NADH + 3.7742e-06 prot_C5E0E4 -> glyceraldehyde 3-phosphate + NAD + phosphate  (cytoplasm)
   Genes: C5E0E4_ZYGRC

66. glyceraldehyde-3-phosphate dehydrogenase (No1)
   glyceraldehyde 3-phosphate + NAD + phosphate + 9.5785e-06 prot_C5E0E4 -> 1,3-bisphospho-D-glycerate + H+ + NADH  (cytoplasm)
   Genes: C5E0E4_ZYGRC

67. fructose-bisphosphate aldolase (reversible) (No1)
   dihydroxyacetone phosphate + glyceraldehyde 3-phosphate + 0.13889 prot_C5E4J1 -> D-fructose 1,6-bisphosphate  (cytoplasm)
   Genes: C5E4J1_ZYGRC

68. fructose-bisphosphatase, EC 3.1.3.11
   D-fructose 1,6-bisphosphate + H2O -> D-fructose 6-phosphate + phosphate  (cytoplasm)
   Genes: C5DRC2_ZYGRC

69. phosphofructokinase (arm)
   ATP + D-fructose 6-phosphate -> pmet_r_0886  (cytoplasm)
   Genes: C5DRF9_ZYGRC or C5DVS9_ZYGRC

70. phosphofructokinase (No1)
   pmet_r_0886 + 7.7809e-07 prot_C5DRF9 -> ADP + D-fructose 1,6-bisphosphate + H+  (cytoplasm)
   Genes: C5DRF9_ZYGRC

71. fructose-bisphosphate aldolase (No1)
   D-fructose 1,6-bisphosphate + 4.3066e-06 prot_C5E4J1 -> dihydroxyacetone phosphate + glyceraldehyde 3-phosphate  (cytoplasm)
   Genes: C5E4J1_ZYGRC

72. triose-phosphate isomerase (No1)
   dihydroxyacetone phosphate + 5.5556e-07 prot_C5E0G0 -> glyceraldehyde 3-phosphate  (cytoplasm)
   Genes: C5E0G0_ZYGRC

73. triose-phosphate isomerase (reversible) (No1)
   glyceraldehyde 3-phosphate + 1.6633e-08 prot_C5E0G0 -> dihydroxyacetone phosphate  (cytoplasm)
   Genes: C5E0G0_ZYGRC

74. D-fructose 1-phosphate D-glyceraldehyde-3-phosphate-lyase (reversible) (No1)
   D-glyceraldehyde + dihydroxyacetone phosphate + 0.13889 prot_C5E4J1 -> D-fructose 1-phosphate  (cytoplasm)
   Genes: C5E4J1_ZYGRC

75. D-fructose 1-phosphate D-glyceraldehyde-3-phosphate-lyase (No1)
   D-fructose 1-phosphate + 4.5687e-05 prot_C5E4J1 -> D-glyceraldehyde + dihydroxyacetone phosphate  (cytoplasm)
   Genes: C5E4J1_ZYGRC

76. sedoheptulose 1,7-bisphosphate D-glyceraldehyde-3-phosphate-lyase (reversible) (No1)
   D-erythrose 4-phosphate + dihydroxyacetone phosphate + 0.13889 prot_C5E4J1 -> sedoheptulose 1,7-bisphosphate  (cytoplasm)
   Genes: C5E4J1_ZYGRC

77. sedoheptulose bisphosphatase, EC 3.1.3.37
   sedoheptulose 1,7-bisphosphate -> phosphate + sedoheptulose 7-phosphate  (cytoplasm)
   Genes: C5DV40_ZYGRC

78. phosphofructokinase (s7p) (arm)
   ATP + sedoheptulose 7-phosphate -> pmet_r_0887  (cytoplasm)
   Genes: C5DRF9_ZYGRC or C5DVS9_ZYGRC

79. phosphofructokinase (s7p) (No1)
   7.7809e-07 prot_C5DRF9 + pmet_r_0887 -> ADP + H+ + sedoheptulose 1,7-bisphosphate  (cytoplasm)
   Genes: C5DRF9_ZYGRC

80. sedoheptulose 1,7-bisphosphate D-glyceraldehyde-3-phosphate-lyase (No1)
   sedoheptulose 1,7-bisphosphate + 0.092593 prot_C5E4J1 -> D-erythrose 4-phosphate + dihydroxyacetone phosphate  (cytoplasm)
   Genes: C5E4J1_ZYGRC

81. phosphofructokinase (s7p) (No2)
   7.7809e-07 prot_C5DVS9 + pmet_r_0887 -> ADP + H+ + sedoheptulose 1,7-bisphosphate  (cytoplasm)
   Genes: C5DVS9_ZYGRC

82. phosphofructokinase (No2)
   pmet_r_0886 + 7.7809e-07 prot_C5DVS9 -> ADP + D-fructose 1,6-bisphosphate + H+  (cytoplasm)
   Genes: C5DVS9_ZYGRC

83. glucose-6-phosphate isomerase (reversible) (No1)
   D-fructose 6-phosphate + 4.2735e-07 prot_C5DP01 -> D-glucose 6-phosphate  (cytoplasm)
   Genes: C5DP01_ZYGRC

84. phosphoglucomutase, EC 5.4.2.2
   D-glucose 6-phosphate -> D-glucose 1-phosphate  (cytoplasm)
   Genes: C5DZ94_ZYGRC

85. phosphoglucomutase (reversible), EC 5.4.2.2
   D-glucose 1-phosphate -> D-glucose 6-phosphate  (cytoplasm)
   Genes: C5DZ94_ZYGRC

86. glucose-6-phosphate isomerase (No1)
   D-glucose 6-phosphate + 2.7778e-07 prot_C5DP01 -> D-fructose 6-phosphate  (cytoplasm)
   Genes: C5DP01_ZYGRC

87. phosphoglycerate mutase (reversible) (No2)
   5.2411e-07 prot_C5DTS1 + pmet_r_0893_REV -> 3-phosphonato-D-glycerate(3-)  (cytoplasm)
   Genes: C5DTS1_ZYGRC

88. acetyl-CoA synthetase nuclear (arm)
   acetate + ATP + CoA -> pmet_r_0114  (nucleus)
   Genes: C5DSJ7_ZYGRC or C5DYN3_ZYGRC

89. acetyl-CoA synthetase nuclear (No1)
   4.1708e-06 prot_C5DSJ7 [cytoplasm] + pmet_r_0114 [nucleus] -> acetyl-CoA [nucleus] + AMP [nucleus] + diphosphate [nucleus]
   Genes: C5DSJ7_ZYGRC

90. acetyl-CoA synthetase nuclear (No2)
   4.1708e-06 prot_C5DYN3 [cytoplasm] + pmet_r_0114 [nucleus] -> acetyl-CoA [nucleus] + AMP [nucleus] + diphosphate [nucleus]
   Genes: C5DYN3_ZYGRC

91. aldehyde dehydrogenase (2-phenylethanol, NAD) (arm)
   H+ + NADH + phenylacetaldehyde -> pmet_r_0169  (cytoplasm)
   Genes: ZYRO0C12562g or ZYRO0G03410g or ZYRO0C12562g or C5DYB4_ZYGRC

92. aldehyde dehydrogenase (2-phenylethanol, NAD) (No1)
   8.0515e-06 prot_C5DTZ6 + pmet_r_0169 -> 2-phenylethanol + NAD  (cytoplasm)
   Genes: ZYRO0C12562g

93. aldehyde dehydrogenase (2-phenylethanol, NAD) (No2)
   8.0515e-06 prot_C5DZD3 + pmet_r_0169 -> 2-phenylethanol + NAD  (cytoplasm)
   Genes: ZYRO0G03410g

94. aldehyde dehydrogenase (2-phenylethanol, NAD) (No3)
   8.0515e-06 prot_C5DYB4 + pmet_r_0169 -> 2-phenylethanol + NAD  (cytoplasm)
   Genes: ZYRO0C12562g

95. formaldehyde dehydrogenase (No1)
   formaldehyde + glutathione + NAD + 3.1458e-06 prot_C5DYB4 -> H+ + NADH + S-formylglutathione  (cytoplasm)
   Genes: C5DYB4_ZYGRC

96. glycine cleavage system (No1)
   L-glycine [mitochondrion] + NAD [mitochondrion] + THF [mitochondrion] + 3.0899e-07 prot_C5DPI0 [cytoplasm] + 3.0899e-07 prot_C5DSK7 [cytoplasm] + 3.0899e-07 prot_C5DXA8 [cytoplasm] + 3.0899e-07 prot_C5E4R6 [cytoplasm] -> 5,10-methylenetetrahydrofolate [mitochondrion] + ammonium [mitochondrion] + CO2 [mitochondrion] + NADH [mitochondrion]
   Genes: C5DSK7_ZYGRC and C5DPI0_ZYGRC and C5DXA8_ZYGRC and C5E4R6_ZYGRC

97. hexokinase (D-fructose:ATP) (arm)
   ATP + D-fructose -> pmet_r_0533  (cytoplasm)
   Genes: C5DS77_ZYGRC or C5E4Z1_ZYGRC

98. hexokinase (D-fructose:ATP) (No1)
   pmet_r_0533 + 4.9781e-06 prot_C5DS77 -> ADP + D-fructose 6-phosphate + H+  (cytoplasm)
   Genes: C5DS77_ZYGRC

99. hexokinase (D-fructose:ATP) (No2)
   pmet_r_0533 + 4.9781e-06 prot_C5E4Z1 -> ADP + D-fructose 6-phosphate + H+  (cytoplasm)
   Genes: C5E4Z1_ZYGRC

100. hexokinase (D-glucose:ATP) (arm)
   ATP + D-glucose -> pmet_r_0534  (cytoplasm)
   Genes: C5DS77_ZYGRC or ZYRO0F17864g or C5E4Z1_ZYGRC

101. hexokinase (D-glucose:ATP) (No1)
   4.9781e-06 prot_C5DS77 + pmet_r_0534 -> ADP + D-glucose 6-phosphate + H+  (cytoplasm)
   Genes: C5DS77_ZYGRC

102. hexokinase (D-glucose:ATP) (No2)
   pmet_r_0534 + 4.9781e-06 prot_C5DZ34 -> ADP + D-glucose 6-phosphate + H+  (cytoplasm)
   Genes: ZYRO0F17864g

103. hexokinase (D-glucose:ATP) (No3)
   4.9781e-06 prot_C5E4Z1 + pmet_r_0534 -> ADP + D-glucose 6-phosphate + H+  (cytoplasm)
   Genes: C5E4Z1_ZYGRC

104. hexokinase (D-mannose:ATP) (arm)
   ATP + D-mannose -> pmet_r_0535  (cytoplasm)
   Genes: C5DS77_ZYGRC or C5E4Z1_ZYGRC

105. hexokinase (D-mannose:ATP) (No1)
   4.9781e-06 prot_C5DS77 + pmet_r_0535 -> ADP + D-mannose 6-phosphate + H+  (cytoplasm)
   Genes: C5DS77_ZYGRC

106. hexokinase (D-mannose:ATP) (No2)
   4.9781e-06 prot_C5E4Z1 + pmet_r_0535 -> ADP + D-mannose 6-phosphate + H+  (cytoplasm)
   Genes: C5E4Z1_ZYGRC

107. pyruvate dehydrogenase (No1)
   CoA [mitochondrion] + NAD [mitochondrion] + pyruvate [mitochondrion] + 3.9739e-06 prot_C5DXA8 [cytoplasm] + 3.9739e-06 prot_C5DP81 [cytoplasm] + 3.9739e-06 prot_C5DQ72 [cytoplasm] + 3.9739e-06 prot_C5DSP9 [cytoplasm] -> acetyl-CoA [mitochondrion] + CO2 [mitochondrion] + NADH [mitochondrion]
   Genes: C5DQ72_ZYGRC and C5DSP9_ZYGRC and C5DXA8_ZYGRC and C5DP81_ZYGRC

108. tetrahydrofolate aminomethyltransferase (No1)
   5,10-methenyl-THF [mitochondrion] + H2O [mitochondrion] + 3.0899e-07 prot_C5DPI0 [cytoplasm] + 3.0899e-07 prot_C5DSK7 [cytoplasm] + 3.0899e-07 prot_C5DXA8 [cytoplasm] + 3.0899e-07 prot_C5E4R6 [cytoplasm] -> 5-formyltetrahydrofolic acid [mitochondrion] + H+ [mitochondrion]
   Genes: C5DSK7_ZYGRC and C5DPI0_ZYGRC and C5DXA8_ZYGRC and C5E4R6_ZYGRC

109. phosphopentomutase, EC 5.4.2.2, 5.4.2.7
   alpha-D-ribose 1-phosphate(2-) -> ribose-5-phosphate  (cytoplasm)
   Genes: C5DZ94_ZYGRC or ZYRO0G14212g

110. phosphopentomutase (reversible), EC 5.4.2.2, 5.4.2.7
   ribose-5-phosphate -> alpha-D-ribose 1-phosphate(2-)  (cytoplasm)
   Genes: C5DZ94_ZYGRC or ZYRO0G14212g

111. UDPglucose 4-epimerase, EC 5.1.3.2, 5.1.3.3
   UDP-D-glucose -> UDP-D-galactose  (cytoplasm)
   Genes: C5DPK8_ZYGRC

112. UDPglucose 4-epimerase (reversible), EC 5.1.3.2, 5.1.3.3
   UDP-D-galactose -> UDP-D-glucose  (cytoplasm)
   Genes: C5DPK8_ZYGRC

113. glycine-cleavage complex (lipoamide) (No1)
   H+ [mitochondrion] + L-glycine [mitochondrion] + lipoamide [mitochondrion] + 4.2801e-07 prot_C5DPI0 [cytoplasm] + 4.2801e-07 prot_C5DSK7 [cytoplasm] + 4.2801e-07 prot_C5DXA8 [cytoplasm] + 4.2801e-07 prot_C5E4R6 [cytoplasm] -> CO2 [mitochondrion] + S(8)-aminomethyldihydrolipoamide [mitochondrion]
   Genes: C5DSK7_ZYGRC and C5DPI0_ZYGRC and C5DXA8_ZYGRC and C5E4R6_ZYGRC

114. glycine-cleavage system (lipoamide) (No1)
   S(8)-aminomethyldihydrolipoamide [mitochondrion] + THF [mitochondrion] + 3.0899e-07 prot_C5DPI0 [cytoplasm] + 3.0899e-07 prot_C5DSK7 [cytoplasm] + 3.0899e-07 prot_C5DXA8 [cytoplasm] + 3.0899e-07 prot_C5E4R6 [cytoplasm] -> 5,10-methylenetetrahydrofolate [mitochondrion] + ammonium [mitochondrion] + dihydrolipoamide [mitochondrion]
   Genes: C5DSK7_ZYGRC and C5DPI0_ZYGRC and C5DXA8_ZYGRC and C5E4R6_ZYGRC

115. glycine-cleavage complex (lipoamide) (arm)
   dihydrolipoamide + NAD -> pmet_r_0505  (mitochondrion)
   Genes: (C5DSK7_ZYGRC and C5DPI0_ZYGRC and C5DXA8_ZYGRC and C5E4R6_ZYGRC) or (C5DY60_ZYGRC and C5DXA8_ZYGRC and C5DP90_ZYGRC)

116. glycine-cleavage complex (lipoamide) (No1)
   3.0899e-07 prot_C5DPI0 [cytoplasm] + 3.0899e-07 prot_C5DSK7 [cytoplasm] + 3.0899e-07 prot_C5DXA8 [cytoplasm] + 3.0899e-07 prot_C5E4R6 [cytoplasm] + pmet_r_0505 [mitochondrion] -> H+ [mitochondrion] + lipoamide [mitochondrion] + NADH [mitochondrion]
   Genes: C5DSK7_ZYGRC and C5DPI0_ZYGRC and C5DXA8_ZYGRC and C5E4R6_ZYGRC

117. oxoglutarate dehydrogenase (lipoamide) (No1)
   2-oxoglutarate [mitochondrion] + H+ [mitochondrion] + lipoamide [mitochondrion] + 4.2801e-07 prot_C5DXA8 [cytoplasm] + 4.2801e-07 prot_C5DP90 [cytoplasm] + 4.2801e-07 prot_C5DY60 [cytoplasm] -> CO2 [mitochondrion] + S(8)-succinyldihydrolipoamide [mitochondrion]
   Genes: C5DY60_ZYGRC and C5DXA8_ZYGRC and C5DP90_ZYGRC

118. oxoglutarate dehydrogenase (dihydrolipoamide S-succinyltransferase) (No1)
   CoA [mitochondrion] + S(8)-succinyldihydrolipoamide [mitochondrion] + 3.0899e-07 prot_C5DXA8 [cytoplasm] + 3.0899e-07 prot_C5DP90 [cytoplasm] + 3.0899e-07 prot_C5DY60 [cytoplasm] -> dihydrolipoamide [mitochondrion] + succinyl-CoA [mitochondrion]
   Genes: C5DY60_ZYGRC and C5DXA8_ZYGRC and C5DP90_ZYGRC

119. glycine-cleavage complex (lipoamide) (No2)
   3.0899e-07 prot_C5DXA8 [cytoplasm] + pmet_r_0505 [mitochondrion] + 3.0899e-07 prot_C5DP90 [cytoplasm] + 3.0899e-07 prot_C5DY60 [cytoplasm] -> H+ [mitochondrion] + lipoamide [mitochondrion] + NADH [mitochondrion]
   Genes: C5DY60_ZYGRC and C5DXA8_ZYGRC and C5DP90_ZYGRC

120. glycine-cleavage complex (lipoylprotein) (No1)
   H+ [mitochondrion] + L-glycine [mitochondrion] + lipoylprotein [mitochondrion] + 3.0899e-07 prot_C5DPI0 [cytoplasm] + 3.0899e-07 prot_C5DSK7 [cytoplasm] + 3.0899e-07 prot_C5DXA8 [cytoplasm] + 3.0899e-07 prot_C5E4R6 [cytoplasm] -> CO2 [mitochondrion] + S(8)-aminomethyldihydrolipoylprotein [mitochondrion]
   Genes: C5DSK7_ZYGRC and C5DPI0_ZYGRC and C5DXA8_ZYGRC and C5E4R6_ZYGRC

121. glycine-cleavage complex (lipoylprotein) (No1)
   S(8)-aminomethyldihydrolipoylprotein [mitochondrion] + THF [mitochondrion] + 3.0899e-07 prot_C5DPI0 [cytoplasm] + 3.0899e-07 prot_C5DSK7 [cytoplasm] + 3.0899e-07 prot_C5DXA8 [cytoplasm] + 3.0899e-07 prot_C5E4R6 [cytoplasm] -> 5,10-methylenetetrahydrofolate [mitochondrion] + ammonium [mitochondrion] + dihydrolipoylprotein [mitochondrion]
   Genes: C5DSK7_ZYGRC and C5DPI0_ZYGRC and C5DXA8_ZYGRC and C5E4R6_ZYGRC

122. glycine-cleavage complex (lipoylprotein) (No1)
   dihydrolipoylprotein [mitochondrion] + NAD [mitochondrion] + 3.0899e-07 prot_C5DPI0 [cytoplasm] + 3.0899e-07 prot_C5DSK7 [cytoplasm] + 3.0899e-07 prot_C5DXA8 [cytoplasm] + 3.0899e-07 prot_C5E4R6 [cytoplasm] -> H+ [mitochondrion] + lipoylprotein [mitochondrion] + NADH [mitochondrion]
   Genes: C5DSK7_ZYGRC and C5DPI0_ZYGRC and C5DXA8_ZYGRC and C5E4R6_ZYGRC

Genes: C5DQ40_ZYGRC, C5DX22_ZYGRC, ZYRO0C12562g, ZYRO0G03410g, ZYRO0G10318g, ZYRO0F10032g, ZYRO0A07216g, C5DPZ0_ZYGRC, C5DSI8_ZYGRC, C5DTH7_ZYGRC, C5DTW4_ZYGRC, C5DRC2_ZYGRC, C5DSF5_ZYGRC, C5DZ94_ZYGRC, ZYRO0G14212g, C5DPK8_ZYGRC, C5DV40_ZYGRC, C5DSJ7_ZYGRC, C5DYN3_ZYGRC, C5DYB4_ZYGRC, C5E4J1_ZYGRC, C5DTS1_ZYGRC, C5DP01_ZYGRC, C5E0E4_ZYGRC, C5DSK7_ZYGRC, C5DPI0_ZYGRC, C5DXA8_ZYGRC, C5E4R6_ZYGRC, C5DY60_ZYGRC, C5DP90_ZYGRC, C5DS77_ZYGRC, C5E4Z1_ZYGRC, ZYRO0F17864g, C5DRF9_ZYGRC, C5DVS9_ZYGRC, C5E496_ZYGRC, ZYRO0A05896g, C5DQ72_ZYGRC, C5DSP9_ZYGRC, C5DP81_ZYGRC, C5DV84_ZYGRC, C5E0G0_ZYGRC